L-isoleucine biosynthesis in Aureobasidium melanogenum CBS 110374

Class: Amino-acid biosynthesis. Proteins placed by automatic annotation (unreviewed entries).

Sub-pathway: 2-oxobutanoate from L-threonine
Step 1 of 1: threonine ammonia-lyase (EC 4.3.1.19). Genes: M437DRAFT_83878 (A0A074W0N0)
  L-threonine = 2-oxobutanoate + NH4(+) [RHEA:22108]

Sub-pathway: L-isoleucine from 2-oxobutanoate
Step 1 of 4: acetolactate synthase (EC 2.2.1.6). Genes: M437DRAFT_41809 (A0A074W2D6)
  2 pyruvate + H(+) = (2S)-2-acetolactate + CO2 [RHEA:25249]
Step 2 of 4: ketol-acid reductoisomerase (NADP(+)) (EC 1.1.1.86); ketol-acid reductoisomerase [NAD(P)(+)] (EC 1.1.1.383). Genes: M437DRAFT_85196 (A0A074VSS9)
  (2R)-2,3-dihydroxy-3-methylbutanoate + NADP(+) = (2S)-2-acetolactate + NADPH + H(+) [RHEA:22068]
  (2R,3R)-2,3-dihydroxy-3-methylpentanoate + NADP(+) = (S)-2-ethyl-2-hydroxy-3-oxobutanoate + NADPH + H(+) [RHEA:13493]
Step 3 of 4: dihydroxy-acid dehydratase (EC 4.2.1.9). Genes: M437DRAFT_81580 (A0A074VYY7), M437DRAFT_62055 (A0A074WZ76)
  (2R)-2,3-dihydroxy-3-methylbutanoate = 3-methyl-2-oxobutanoate + H2O [RHEA:24809]
  (2R,3R)-2,3-dihydroxy-3-methylpentanoate = (S)-3-methyl-2-oxopentanoate + H2O [RHEA:27694]

Not placed at a step:
Other members. Genes: M437DRAFT_48414 (A0A074VQU7)
